Organism: Mus musculus (translated from human by orthology)
Evidence: text mining, prediction, high-throughput screens or automatic expansion of pathway diagrams; not curated as such by hand

Text-mined or predicted regulation:
Transcription factors without a cited paper, each regulates transcription of [this gene product]: Adnp, Esrra, Grhl2, Tfap4, Usf1, Znf143 [ReMap, DoRothEA confidence D]; Cebpa [ARACNe-GTEx, PAZAR, DoRothEA confidence D]; Ctcf [ENCODE-proximal, PAZAR, ReMap, DoRothEA confidence B]; Esr1, Foxa1, Gata3, Hnf4a, Mitf, Prdm14, Stat1, Tfap2c, Znf263 [PAZAR, DoRothEA confidence D]; Fos, Sox2 [HOCOMOCO, PAZAR, DoRothEA confidence C]

Target: Slc29a3
Identifier: Q99P65
Protein name: Equilibrative nucleoside transporter 3